# RNA processing > pre-mRNA splicing > U1/U2/U4/U5-associated Sm accessory ribonucleoprotein complex > component Sm-D3

Organism: Zea mays
Source: MapMan bin assignment (PLAZA 5.0)

Genes assigned to this bin (3):
- LOC100285722 (uncharacterized LOC100285722)
- LOC103633373 (small nuclear ribonucleoprotein Sm D3-like)
- LOC100284316 (uncharacterized LOC100284316)

Identifier: 16.2.2.4
Parent bin: RNA processing > pre-mRNA splicing > U1/U2/U4/U5-associated Sm accessory ribonucleoprotein complex
